Phosphatidylethanolamine biosynthesis in Microthyrium microscopicum

Class: Phospholipid metabolism. Proteins placed by automatic annotation (unreviewed entries).

Sub-pathway: phosphatidylethanolamine from CDP-diacylglycerol
Step 1 of 2: CDP-diacylglycerol--serine O-phosphatidyltransferase (EC 2.7.8.8). Genes: BT63DRAFT_406022 (A0A6A6TZU6)
  a CDP-1,2-diacyl-sn-glycerol + L-serine = a 1,2-diacyl-sn-glycero-3-phospho-L-serine + CMP + H(+) [RHEA:16913]
Step 2 of 2: phosphatidylserine decarboxylase (EC 4.1.1.65). Genes: PSD2 (BT63DRAFT_427337, A0A6A6U4T6), PSD1 (BT63DRAFT_396373, A0A6A6UK56)
  a 1,2-diacyl-sn-glycero-3-phospho-L-serine + H(+) = a 1,2-diacyl-sn-glycero-3-phosphoethanolamine + CO2 [RHEA:20828]

Not placed at a step:
Other members. Genes: BT63DRAFT_434203 (A0A6A6U1X6), BT63DRAFT_310458 (A0A6A6U5U2)
